choline biosynthesis III

Organism: Amborella trichopoda
Source: AmborellaCyc enzyme list, placed on PMN pathways by enzyme name (computationally predicted pathway/genome database)

Reaction steps:
1. H+ + phosphocholine + CTP => CDP-choline + diphosphate (EC 2.7.7.15; 2.7.7.15-RXN)
   enzyme: CTP:phosphocholine cytidylyltransferase, encoded by V1.0_SCAFFOLD00048.88
2. a 1,2-diacyl-sn-glycerol + CDP-choline => a phosphatidylcholine + CMP + H+ (EC 2.7.8.2; RXN-5781)
   enzyme: diacylglycerol cholinephosphotransferase, encoded by V1.0_SCAFFOLD00019.94, V1.0_SCAFFOLD00006.249
3. a phosphatidylcholine + H2O => a phosphatidate + choline + H+ (EC 3.1.4.4; PHOSCHOL-RXN)
   enzyme: phosphatidylcholine cholineesterase, encoded by V1.0_SCAFFOLD00001.129, V1.0_SCAFFOLD00065.207, V1.0_SCAFFOLD00078.25, V1.0_SCAFFOLD00069.154, V1.0_SCAFFOLD00005.194, V1.0_SCAFFOLD00071.104, V1.0_SCAFFOLD00070.80, V1.0_SCAFFOLD00003.266, V1.0_SCAFFOLD00003.267

Genes (12): V1.0_SCAFFOLD00048.88, V1.0_SCAFFOLD00019.94, V1.0_SCAFFOLD00006.249, V1.0_SCAFFOLD00001.129, V1.0_SCAFFOLD00065.207, V1.0_SCAFFOLD00078.25, V1.0_SCAFFOLD00069.154, V1.0_SCAFFOLD00005.194, V1.0_SCAFFOLD00071.104, V1.0_SCAFFOLD00070.80, V1.0_SCAFFOLD00003.266, V1.0_SCAFFOLD00003.267

Identifier: PWY-3561
Pathway class: Choline Biosynthesis
Part of: superpathway of choline biosynthesis
Evidence in the reference record: computational

Summary (from the reference record of this pathway):
General information: Choline is a fundamental metabolite in plants because of its contribution to the synthesis of the membrane phospholipid phosphatidylcholine, which accounts for 40 to 60% of lipids in non-plastid plant membranes [PMID 12215503]. Choline is also a precursor for the formation of glycine betaine (glycine betaine biosynthesis III (plants)) in certain plants such as spinach, where this osmoprotectant is accumulated and confers also tolerance to salinity, drought, and other environmental stresses. In addition choline has been recognized as an essential nutrient for humans [PMID 11481443]. The choline biosynthetic pathway enables plants to decouple choline synthesis from lipid metabolism (Kennedy pathway - diacylglycerol and triacylglycerol biosynthesis) and provides them with the metabolic flexibility to adapt to environmental conditions where large and variable amounts of choline are beneficial for survival [PMID 11461929]. Pathway information: The first step in choline biosynthesis is the direct decarboxylation of serine to ethanolamine [PMID 11461929], which is catalyzed by a serine decarboxylase unique to plants [PMID 14634155]. Ethanolamine is widely recognized as the entrance compound to choline biosynthesis. The pathway variant displayed (nucleotide pathway) represents the biosynthetic route as found in diverse plant families. The synthesis of choline from ethanolamine may take place at three parallel pathways, where three consecutive N-methylation steps are carried out either on free-bases, phospho-bases [PMID 10799484], phosphatidyl-bases [PMID 11481443] or a mixture of the latter. The synthesis of intermediates on both the phospho-base and phosphatidyl-base level includes the nucleotide pathway via CDP-phosphoaminoalcohol and the methylation pathway. However, it has been pointed out that the synthesis of phosphatidylethanolamine and phosphatidylcholine is characterized by a high degree of interaction and furcation on the various levels of arising intermediates. Consequently, it has been assumed that the reactions embedded in the nucleotide and methylation pathways may be two characteristics of one overall phosphoaminoalcohol pathway for the formation of phosphatidylcholine in plants. The release of choline from the different pathway levels is also species-specific. Phosphocholine can either be directly dephosphorylated to release choline as observed in spinach [PMID 12232019] or incorporated into phosphatidylcholine with the subsequent release of choline, as in tobacco [PMID 10806254]. The latter reaction has been shown to be specifically catalyzed by phospholipase D (phospholipases) in castor bean [PMID 8051126]. Although a well-defined physiological role of phospholipase D (PLD) still await further research, progress has been made to assign some members of the heterogeneous family of PLD's to distinct cellular functions. The remaining enzymes involved in this pathway, phosphoaminoalcohol cytidylyltransferase and CDP-aminoalcohol phosphotransferase, cover a broader spectrum of substrates. This may be beneficial to process the heterogeneous mixture of possible substrates but it also indicates that the pathway flux is probably controlled more upstream.
